Organism: Candidatus Methylopumilus turicensis MMS-10A-171, genome GCF_000953015.1 (Betaproteobacteria); 1 of 1 orthologous groups of one pathway present.

- Eda, 2-keto-3-deoxy-6-phosphogluconate aldolase (COG0800; EC 4.1.2.14): BN1209_RS06500 (WP_045751453.1, 208 aa)

Pathway or system: Entner-Doudoroff pathway.
